A KEGG organism pathway
Organism: Neorickettsia helminthoeca (Prokaryotes > Bacteria > Alphaproteobacteria > Neorickettsia)
Derived from the reference map by orthology, which does not show that the pathway is active here.
Only part of this genome's gene assignments is listed here.

Reaction sequence 1 (genes listed for only part of it)
Step 1: Acetyl-CoA => Pyruvate. Reaction R01196 or R10866.
Step 2: Pyruvate => Phosphoenolpyruvate. ATP + Pyruvate + Orthophosphate <=> AMP + Phosphoenolpyruvate + Diphosphate (R00206, EC 2.7.9.1). Catalysed by pyruvate, orthophosphate dikinase: ppdK (NHE_0354).
Step 3: Phosphoenolpyruvate => Oxaloacetate. Reaction R00345.
Step 4: Oxaloacetate => (S)-Malate. (S)-Malate + NAD+ <=> Oxaloacetate + NADH + H+ (R00342, EC 1.1.1.37). Catalysed by malate dehydrogenase: mdh (NHE_0911).
Step 5: (S)-Malate <=> Fumarate. (S)-Malate <=> Fumarate + H2O (R01082, EC 4.2.1.2). Catalysed by fumarate hydratase, class II: fumC (NHE_0058).
Step 6: Fumarate <=> Succinate. Quinone + Succinate <=> Hydroquinone + Fumarate (R02164, EC 1.3.5.1). Catalysed by succinate dehydrogenase flavoprotein subunit: sdhA (NHE_0361); succinate dehydrogenase iron-sulfur subunit: NHE_0511; succinate dehydrogenase cytochrome b subunit: sdhC (NHE_0049); succinate dehydrogenase membrane anchor subunit: sdhD (NHE_0050).
Step 7: Succinate => Succinyl-CoA. ATP + Succinate + CoA <=> ADP + Orthophosphate + Succinyl-CoA (R00405, EC 6.2.1.5). Catalysed by succinyl-CoA synthetase alpha subunit: NHE_0231; succinyl-CoA synthetase beta subunit: sucC (NHE_0232).
Step 8: Succinyl-CoA => 2-Oxoglutarate. Reaction R01197.
Step 9: 2-Oxoglutarate => Isocitrate. Isocitrate + NADP+ <=> 2-Oxoglutarate + CO2 + NADPH + H+ (R00267, EC 1.1.1.42). Catalysed by isocitrate dehydrogenase: icd (NHE_0156).
Step 10: Isocitrate => cis-Aconitate. Isocitrate <=> cis-Aconitate + H2O (R01900, EC 4.2.1.3). Catalysed by aconitate hydratase A / 2-methylisocitrate dehydratase: acnA (NHE_0577).
Step 11: cis-Aconitate => Citrate. Citrate <=> cis-Aconitate + H2O (R01325, EC 4.2.1.3). Catalysed by aconitate hydratase A / 2-methylisocitrate dehydratase: acnA.
Step 12: Citrate => (3S)-Citryl-CoA. Reaction R01322.
Step 13: (3S)-Citryl-CoA => Oxaloacetate + Acetyl-CoA. Reaction R00354.

Further reactions
10-Formyltetrahydrofolate => 5,10-Methenyltetrahydrofolate. 5,10-Methenyltetrahydrofolate + H2O <=> 10-Formyltetrahydrofolate + H+ (R01655, EC 3.5.4.9). Catalysed by methylenetetrahydrofolate dehydrogenase (NADP+) / methenyltetrahydrofolate cyclohydrolase: NHE_0782.
5,10-Methenyltetrahydrofolate => 5,10-Methylenetetrahydrofolate. 5,10-Methylenetetrahydrofolate + NADP+ <=> 5,10-Methenyltetrahydrofolate + NADPH (R01220, EC 1.5.1.5). Catalysed by methylenetetrahydrofolate dehydrogenase (NADP+) / methenyltetrahydrofolate cyclohydrolase: NHE_0782.

Name of this pathway: Carbon fixation pathways in prokaryotes - Neorickettsia helminthoeca
KEGG pathway nhm00720
Class: Metabolism > Energy metabolism
